One subsystem of AGORA2 Paenibacillus antibioticophila GD11, a genome-scale metabolic model of Paenibacillus antibioticophila GD11, version 2.01: 14 reactions and 11 genes.
Reactions are grouped by the subsystem they have in other AGORA2 strains.

1. 1-deoxy-D-xylulose 5-phosphate synthase, EC 4.1.3.37
   Glyceraldehyde 3-phosphate + H+ + Pyruvate → CO2 + 1-deoxy-D-xylulose 5-phosphate  (cytoplasm)
   Genes: TX85_RS10700

2. 1-deoxy-D-xylulose reductoisomerase, reversible, EC 1.1.1.267
   1-deoxy-D-xylulose 5-phosphate + H+ + NADPH ⇌ 2-C-methyl-D-erythritol 4-phosphate + NADP+  (cytoplasm)
   Genes: TX85_RS07060

3. 2-C-methyl-D-erythritol 4-phosphate cytidylyltransferase, EC 2.7.7.60
   2-C-methyl-D-erythritol 4-phosphate + CTP + H+ → 4-(cytidine 5-diphospho)-2-C-methyl-D-erythritol + Diphosphate  (cytoplasm)
   Genes: TX85_RS24485

4. 4-(cytidine 5-diphospho)-2-C-methyl-D-erythritol kinase, EC 2.7.1.148
   4-(cytidine 5-diphospho)-2-C-methyl-D-erythritol + ATP → 2-phospho-4-(cytidine 5-diphospho)-2-C-methyl-D-erythritol + ADP + H+  (cytoplasm)
   Genes: TX85_RS24795

5. 2-C-methyl-D-erythritol 2,4-cyclodiphosphate synthase, EC 4.6.1.12
   2-phospho-4-(cytidine 5-diphospho)-2-C-methyl-D-erythritol → 2-C-methyl-D-erythritol 2,4-cyclodiphosphate + CMP  (cytoplasm)
   Genes: TX85_RS24480

6. 2C-methyl-D-erythritol 2,4 cyclodiphosphate dehydratase, EC 1.17.7.1
   2-C-methyl-D-erythritol 2,4-cyclodiphosphate + NADH → 1-hydroxy-2-methyl-2-(E)-butenyl 4-diphosphate + H2O + NAD+  (cytoplasm)
   Genes: TX85_RS20625

7. 1-hydroxy-2-methyl-2-(E)-butenyl 4-diphosphate reductase (dmpp), EC 1.17.1.2
   1-hydroxy-2-methyl-2-(E)-butenyl 4-diphosphate + H+ + NADH → Dimethylallyl diphosphate + H2O + NAD+  (cytoplasm)
   Genes: TX85_RS02945

8. 4-hydroxy-3-methylbut-2-enyl diphosphate reductase (NADP), reversible, EC 1.17.1.2
   1-hydroxy-2-methyl-2-(E)-butenyl 4-diphosphate + H+ + NADPH ⇌ Dimethylallyl diphosphate + H2O + NADP+  (cytoplasm)
   Genes: TX85_RS02945

9. 1-hydroxy-2-methyl-2-(E)-butenyl 4-diphosphate reductase (ipdp), EC 1.17.1.2
   1-hydroxy-2-methyl-2-(E)-butenyl 4-diphosphate + H+ + NADH → H2O + Isopentenyl diphosphate + NAD+  (cytoplasm)
   Genes: TX85_RS02945

10. geranylgeranyltranstransferase, EC 2.5.1.81
   2-trans,6-trans,10-trans-geranylgeranyl diphosphate(3-) + Isopentenyl diphosphate → all-trans-Pentaprenyl diphosphate + Diphosphate  (cytoplasm)
   Genes: TX85_RS14660 or TX85_RS10190 or TX85_RS14695 or TX85_RS10215

11. trans-pentaprenyltranstransferase, EC 2.5.1.90
   Isopentenyl diphosphate + all-trans-Pentaprenyl diphosphate → all-trans-Hexaprenyl diphosphate + Diphosphate  (cytoplasm)
   Genes: TX85_RS14660 or TX85_RS10190 or TX85_RS10215 or TX85_RS14695

12. trans-hexaprenyltranstransferase, EC 2.5.1.30
   all-trans-Hexaprenyl diphosphate + Isopentenyl diphosphate → all-trans-Heptaprenyl diphosphate + Diphosphate  (cytoplasm)
   Genes: (TX85_RS10215 or TX85_RS14695) and (TX85_RS10190 or TX85_RS14660)

13. all-trans-Heptaprenyltransferase, EC 2.5.1.90
   all-trans-Heptaprenyl diphosphate + Isopentenyl diphosphate → all-trans-Octaprenyl diphosphate + Diphosphate  (cytoplasm)

14. isopentenyl-diphosphateNAD(P)+ oxidoreductase, EC 1.17.1.2
   1-hydroxy-2-methyl-2-(E)-butenyl 4-diphosphate + H+ + NADPH → H2O + Isopentenyl diphosphate + NADP+  (cytoplasm)
   Genes: TX85_RS02945

Subsystem: Terpenoid backbone biosynthesis